One subsystem of Path2Models BMID000000140991, a genome-scale metabolic model of Schistosoma mansoni: 1 reaction.
The model assigns no subsystems; reactions are grouped by the KEGG pathway of their KEGG reaction, so a group may be only a fragment of its pathway. Arrows are two-way because the pipeline did not curate directions.

1. acetaldehyde:NAD+ oxidoreductase (CoA-acetylating), EC 1.2.1.10
   H(+) + NADH(2-) + acetyl-CoA(4-) <-> CoA + acetaldehyde + NAD(+)  (intracellular)

Subsystem: Xylene degradation